L-valine biosynthesis in Acidovorax soli

Class: Amino-acid biosynthesis. Proteins placed by automatic annotation (unreviewed entries).

Sub-pathway: L-valine from pyruvate
Step 1 of 4: acetolactate synthase (EC 2.2.1.6). Genes: SAMN05421875_101101 (A0A1H3VFE9), SAMN05421875_101100 (A0A1H3VFQ6), HNP48_005193 (A0A7X0PIB6), HNP48_005192 (A0A7X0PIQ3)
  2 pyruvate + H(+) = (2S)-2-acetolactate + CO2 [RHEA:25249]
Step 2 of 4: ketol-acid reductoisomerase (NADP(+)) (EC 1.1.1.86); ketol-acid reductoisomerase [NAD(P)(+)] (EC 1.1.1.383). Genes: ilvC (SAMN05421875_101102, A0A1H3VFJ4), ilvC (HNP48_005194, A0A7X0PIF1)
  (2R)-2,3-dihydroxy-3-methylbutanoate + NADP(+) = (2S)-2-acetolactate + NADPH + H(+) [RHEA:22068]
  (2R,3R)-2,3-dihydroxy-3-methylpentanoate + NADP(+) = (S)-2-ethyl-2-hydroxy-3-oxobutanoate + NADPH + H(+) [RHEA:13493]
Step 3 of 4: dihydroxy-acid dehydratase (EC 4.2.1.9). Genes: ilvD (SAMN05421875_10775, A0A1H3ZBF5), ilvD (HNP48_004730, A0A7X0PHH9)
  (2R)-2,3-dihydroxy-3-methylbutanoate = 3-methyl-2-oxobutanoate + H2O [RHEA:24809]
  (2R,3R)-2,3-dihydroxy-3-methylpentanoate = (S)-3-methyl-2-oxopentanoate + H2O [RHEA:27694]
Step 3 of 4: dihydroxy-acid dehydratase (EC 4.2.1.9). Genes: ilvD (SAMN05421875_10774, A0A1H3ZB43)
  (2R,3R)-2,3-dihydroxy-3-methylpentanoate = (S)-3-methyl-2-oxopentanoate + H2O [RHEA:27694]
  (2R)-2,3-dihydroxy-3-methylbutanoate = 3-methyl-2-oxobutanoate + H2O [RHEA:24809]
Step 4 of 4: branched-chain-amino-acid transaminase (EC 2.6.1.42). Genes: ilvE (HNP48_000086, A0A7X0P9C6)
  L-leucine + 2-oxoglutarate = 4-methyl-2-oxopentanoate + L-glutamate [RHEA:18321]
  L-isoleucine + 2-oxoglutarate = (S)-3-methyl-2-oxopentanoate + L-glutamate [RHEA:24801]
  L-valine + 2-oxoglutarate = 3-methyl-2-oxobutanoate + L-glutamate [RHEA:24813]
Step 4 of 4: branched-chain-amino-acid transaminase (EC 2.6.1.42). Genes: ilvE (SAMN05421875_12032, A0A1H4CPX6)
  L-leucine + 2-oxoglutarate = 4-methyl-2-oxopentanoate + L-glutamate [RHEA:18321]
  L-valine + 2-oxoglutarate = 3-methyl-2-oxobutanoate + L-glutamate [RHEA:24813]
  L-isoleucine + 2-oxoglutarate = (S)-3-methyl-2-oxopentanoate + L-glutamate [RHEA:24801]
